CoA synthesis in Photobacterium phosphoreum
Subsystem of Photobacterium_phosphoreum_S48_bc43_testmultiplegenomes (TheMEMOLab/SalmonMicrobialGenomeAtlas_SMGA), a genome-scale metabolic model of Photobacterium phosphoreum. It holds 11 reactions and 10 genes.

reaction | equation | compartment | EC | gene rule | PMID
acyl-carrier protein synthase | apoprotein + CoA -> acyl carrier protein + H+ + adenosine 3,5-bismonophosphate(4-) | cytosol | 2.7.8.7 | Photobacterium_phosphoreum_S48_bc43__testmultiplegenomes.RAST.CDS.3015 | -
3-methyl-2-oxobutanoate hydroxymethyltransferase | 3-methyl-2-oxobutanoate + H2O + 5,10-Methylenetetrahydrofolate -> 2-Dehydropantoate + 5,6,7,8-Tetrahydrofolate | cytosol | 2.1.2.11 | Photobacterium_phosphoreum_S48_bc43__testmultiplegenomes.RAST.CDS.3101 | -
2 dehydropantoate 2 reductase | 2-Dehydropantoate + H+ + NADPH <-> NADP+ + (R)-Pantoate | cytosol | - | Photobacterium_phosphoreum_S48_bc43__testmultiplegenomes.RAST.CDS.926 | -
pantothenate synthase | beta-alanine + ATP + (R)-Pantoate -> AMP + H+ + (R)-Pantothenate + Diphosphate | cytosol | 6.3.2.1 | Photobacterium_phosphoreum_S48_bc43__testmultiplegenomes.RAST.CDS.3103 or Photobacterium_phosphoreum_S48_bc43__testmultiplegenomes.RAST.CDS.3102 | -
Pantothenate Kinase | ATP + (R)-Pantothenate -> D-4-Phosphopantothenate + ADP + H+ | cytosol | 2.7.1.33 | Photobacterium_phosphoreum_S48_bc43__testmultiplegenomes.RAST.CDS.345 | -
Phosphopantothenate-Cysteine Ligase | D-4-Phosphopantothenate + ATP + L-cysteine -> N-((R)-4-Phosphopantothenoyl)-L-cysteine + AMP + H+ + Diphosphate | cytosol | 6.3.2, 6.3.2.5 | Photobacterium_phosphoreum_S48_bc43__testmultiplegenomes.RAST.CDS.3409 or Photobacterium_phosphoreum_S48_bc43__testmultiplegenomes.RAST.CDS.3410 | -
Phosphopantothenoylcysteine Decarboxylase | N-((R)-4-Phosphopantothenoyl)-L-cysteine + H+ -> CO2 + Pantetheine 4-phosphate | cytosol | 4.1.1.36 | Photobacterium_phosphoreum_S48_bc43__testmultiplegenomes.RAST.CDS.3409 or Photobacterium_phosphoreum_S48_bc43__testmultiplegenomes.RAST.CDS.3410 | -
Phosphopantetheine Adenylyltransferase (Ec 2.7.7.3) | ATP + H+ + Pantetheine 4-phosphate -> Dephospho-CoA + Diphosphate | cytosol | - | Photobacterium_phosphoreum_S48_bc43__testmultiplegenomes.RAST.CDS.3401 | -
Dephospho Coenzyme A Kinase | ATP + Dephospho-CoA -> ADP + CoA + H+ | cytosol | 2.7.1.24 | Photobacterium_phosphoreum_S48_bc43__testmultiplegenomes.RAST.CDS.3136 | -
ATP:Pantothenate 4-Phosphotransferase | ATP + pantetheine <-> ADP + H+ + Pantetheine 4-phosphate | cytosol | - | Photobacterium_phosphoreum_S48_bc43__testmultiplegenomes.RAST.CDS.345 | -
(R)-4-Phosphopantothenate:L-Cysteine Ligase Ec:6.3.2.5 | D-4-Phosphopantothenate + CTP + L-cysteine -> N-((R)-4-Phosphopantothenoyl)-L-cysteine + CMP + H+ + Diphosphate | cytosol | - | Photobacterium_phosphoreum_S48_bc43__testmultiplegenomes.RAST.CDS.3409 or Photobacterium_phosphoreum_S48_bc43__testmultiplegenomes.RAST.CDS.3410 | -

Genes: Photobacterium_phosphoreum_S48_bc43__testmultiplegenomes.RAST.CDS.3015, Photobacterium_phosphoreum_S48_bc43__testmultiplegenomes.RAST.CDS.3136, Photobacterium_phosphoreum_S48_bc43__testmultiplegenomes.RAST.CDS.926, Photobacterium_phosphoreum_S48_bc43__testmultiplegenomes.RAST.CDS.3101, Photobacterium_phosphoreum_S48_bc43__testmultiplegenomes.RAST.CDS.3103, Photobacterium_phosphoreum_S48_bc43__testmultiplegenomes.RAST.CDS.3102, Photobacterium_phosphoreum_S48_bc43__testmultiplegenomes.RAST.CDS.345, Photobacterium_phosphoreum_S48_bc43__testmultiplegenomes.RAST.CDS.3409, Photobacterium_phosphoreum_S48_bc43__testmultiplegenomes.RAST.CDS.3410, Photobacterium_phosphoreum_S48_bc43__testmultiplegenomes.RAST.CDS.3401